Organism: Micromonas pusilla CCMP1545
Source: MpusillaCyc enzyme list, placed on PMN pathways by enzyme name (computationally predicted pathway/genome database)

Steps:
1. GTP + H2O => H+ + formate + 7,8-dihydroneopterin 3'-triphosphate (EC 3.5.4.16)
   enzyme: GTP cyclohydrolase I, encoded by MICPUC2.EUGENE.0000070643
2. 7,8-dihydroneopterin 3'-triphosphate + H2O => H+ + 7,8-dihydroneopterin 3'-phosphate + diphosphate (EC 3.6.1.67)
   enzyme: dihydroneopterin triphosphate diphosphatase, encoded by GM1.1660_G
3. 7,8-dihydroneopterin 3'-phosphate + H2O => D-erythro-7,8-dihydroneopterin + phosphate (EC 3.6.1)
   no enzyme is linked to this step in the database
4. D-erythro-7,8-dihydroneopterin => glycolaldehyde + 6-(hydroxymethyl)-7,8-dihydropterin (EC 4.1.2.25)
   enzyme: dihydroneopterin aldolase, encoded by GW1.3.970.1
5. 6-(hydroxymethyl)-7,8-dihydropterin + ATP => H+ + (7,8-dihydropterin-6-yl)methyl diphosphate + AMP (EC 2.7.6.3)
   enzyme: 2-amino-4-hydroxy-6-hydroxymethyldihydropteridine diphosphokinase, encoded by MICPUC2.EUGENE.0000110111

Genes (4): MICPUC2.EUGENE.0000070643, GM1.1660_G, GW1.3.970.1, MICPUC2.EUGENE.0000110111

The pathway described above is: 6-hydroxymethyl-dihydropterin diphosphate biosynthesis I

Identifier: PWY-6147
Pathway class: 6-Hydroxymethyl-Dihydropterin Diphosphate Biosynthesis
Evidence in the reference record: experimental

Summary (from the reference record of this pathway):
6-hydroxymethyl-dihydropterin diphosphate is the pterin precursor for the biosynthesis of several important cofactors, including tetrahydrofolate, methanopterin and sarcinapterin. This pterin is synthesized from GTP in a pathway that starts with GTP cyclohydrolase I, which converts GTP into 7,8-dihydroneopterin triphosphate. The triphosphate motif is removed by process that is still not completely understood, and the resulting 7,8-dihydro-D-neopterin is converted to 6-hydroxymethyl-7,8-dihydropterin by dihydroneopterin aldolase (FolB). In plants the pterin moiety is formed from GTP in the cytosol.
